Polyketide sugar unit biosynthesis - Komagataeibacter sucrofermentans
KEGG pathway ksu00523
Organism: Komagataeibacter sucrofermentans (Prokaryotes > Bacteria > Alphaproteobacteria > Komagataeibacter)
Projected from a reference pathway through KEGG orthologs, so not all of it need apply to this organism.
Class: Metabolism > Metabolism of terpenoids and polyketides

[dTDP-L-Rha biosynthesis, Glc-1P => dTDP-L-Rha (module M00793, complete in this genome)]
Step 1: D-Glucose 1-phosphate => dTDP-glucose. dTTP + D-Glucose 1-phosphate <=> Diphosphate + dTDP-glucose (R02328, EC 2.7.7.24). Catalysed by glucose-1-phosphate thymidylyltransferase: rfbA (ACM0P6_13905).
Step 2: dTDP-glucose => dTDP-4-oxo-6-deoxy-D-glucose. dTDP-glucose <=> dTDP-4-oxo-6-deoxy-D-glucose + H2O (R06513, EC 4.2.1.46). Catalysed by dTDP-glucose 4,6-dehydratase: rfbB (ACM0P6_13900).
Step 3: dTDP-4-oxo-6-deoxy-D-glucose <=> dTDP-4-dehydro-beta-L-rhamnose (R06514, EC 5.1.3.13). Catalysed by dTDP-4-dehydrorhamnose 3,5-epimerase: rfbC (ACM0P6_09590), rfbC (ACM0P6_13805).
Step 4: dTDP-4-dehydro-beta-L-rhamnose => dTDP-L-rhamnose. dTDP-L-rhamnose + NADP+ <=> dTDP-4-dehydro-beta-L-rhamnose + NADPH + H+ (R02777, EC 1.1.1.133). Catalysed by dTDP-4-dehydrorhamnose reductase: rfbD (ACM0P6_13800).

[Modules complete in this genome]
dTDP-L-Rha biosynthesis, Glc-1P => dTDP-L-Rha (M00793)
